# Cationic antimicrobial peptide (CAMP) resistance - Paraburkholderia sprentiae
KEGG pathway pspw01503
Organism: Paraburkholderia sprentiae (Prokaryotes > Bacteria > Betaproteobacteria > Paraburkholderia)
Derived from the reference map by orthology, which does not show that the pathway is active here.
Class: Human Diseases > Drug resistance: antimicrobial

Cationic antimicrobial peptides (CAMPs) play an important role in host defense against microbial infection and are key components of the innate immune response. These are found among all classes of life ranging from prokaryotes to humans. In addition to the natural peptides, thousands of synthetic variants have been produced. CAMPs weaken the integrity of the bacterial inner and outer membranes and subsequently kill bacterial cells. On the other hand, bacteria have developed a number of mechanisms against CAMPs. These resistance mechanisms include decreased affinity to CAMPs by substitution of anionic cell surface constituents with cationic molecules; biosynthesis and crosslinking of cell envelope components; external trapping mechanisms that bind or neutralize the CAMPs by direct secretion of proteins, or the release of CAMPs binding molecules from the host cell surface; membrane efflux pumps; and production of peptidases.

Interactions and regulation (reference wiring, genes placed by orthology):
- BJG93_22060 [acrA] group (BJG93_22060 [acrA], BJG93_19750 [acrA], BJG93_26730 [acrA], BJG93_16030 [acrA], BJG93_24985 [acrA], BJG93_04305 [acrA]) binds BJG93_22055 [acrB] group (BJG93_22055 [acrB], BJG93_19745 [acrB], BJG93_26725 [acrB], BJG93_16035 [acrB], BJG93_24990 [acrB]).
- lpxA activates KDO2-lipid A.

Genes:
- BJG93_05980: glycosyltransferase [K10012; EC 2.4.2.53]
- BJG93_05995: 4-deoxy-4-formamido-L-arabinose-phosphoundecaprenol deformylase [K13014; EC 3.5.1.-]
- BJG93_16245: N-acetylmuramoyl-L-alanine amidase [K01448; EC 3.5.1.28]
- BJG93_19885: PDZ domain-containing protein [K04771; EC 3.4.21.107]
- BJG93_01660: DegQ family serine endoprotease [K04771; EC 3.4.21.107]
- BJG93_26715: trypsin-like peptidase domain-containing protein [K04771; EC 3.4.21.107]
- BJG93_15995: DegQ family serine endoprotease [K04771; EC 3.4.21.107]
- BJG93_11560: thiol:disulfide interchange protein DsbA/DsbL [K03673; EC 1.8.4.15]
- BJG93_03270: peptidyl-prolyl cis-trans isomerase [K03767; EC 5.2.1.8]
- BJG93_22060: efflux RND transporter periplasmic adaptor subunit [K03585]
- BJG93_19750: efflux RND transporter periplasmic adaptor subunit [K03585]
- BJG93_26730: efflux RND transporter periplasmic adaptor subunit [K03585]
- BJG93_16030: efflux RND transporter periplasmic adaptor subunit [K03585]
- BJG93_24985: efflux RND transporter periplasmic adaptor subunit [K03585]
- BJG93_04305: efflux RND transporter periplasmic adaptor subunit [K03585]
- BJG93_22055: efflux RND transporter permease subunit [K18138]
- BJG93_19745: multidrug efflux RND transporter permease subunit [K18138]
- BJG93_26725: multidrug efflux RND transporter permease subunit [K18138]
- BJG93_16035: efflux RND transporter permease subunit [K18138]
- BJG93_24990: efflux RND transporter permease subunit [K18138]
- lpxA (BJG93_03640): acyl-ACP--UDP-N-acetylglucosamine O-acyltransferase [K00677; EC 2.3.1.129]
- mprF (BJG93_04165): bifunctional lysylphosphatidylglycerol flippase/synthetase MprF [K14205; EC 2.3.2.3]
